A KEGG organism pathway
Organism: Pandoraea faecigallinarum (Prokaryotes > Bacteria > Betaproteobacteria > Pandoraea)
Genes are placed on KEGG's reference pathway by orthology. The organism may not use every step.

Reaction sequence 1 (genes listed for only part of it)
Step 1: L-Glutamate => L-Glutamyl-tRNA(Glu). tRNA(Glu) + L-Glutamate + ATP <=> L-Glutamyl-tRNA(Glu) + Diphosphate + AMP (R05578, EC 6.1.1.17). Catalysed by glutamyl-tRNA synthetase: AB870_20135.
Step 2: L-Glutamyl-tRNA(Glu) => (S)-4-Amino-5-oxopentanoate. L-Glutamyl-tRNA(Glu) + NADPH + H+ <=> (S)-4-Amino-5-oxopentanoate + tRNA(Glu) + NADP+ (R04109, EC 1.2.1.70). Catalysed by glutamyl-tRNA reductase: AB870_08905.
Step 3: (S)-4-Amino-5-oxopentanoate => 5-Aminolevulinate. 5-Aminolevulinate <=> (S)-4-Amino-5-oxopentanoate (R02272, EC 5.4.3.8). Catalysed by glutamate-1-semialdehyde 2,1-aminomutase: AB870_16855.
Step 4: 5-Aminolevulinate => Porphobilinogen. 2 5-Aminolevulinate <=> Porphobilinogen + 2 H2O (R00036, EC 4.2.1.24). Catalysed by porphobilinogen synthase: AB870_09710.
Step 5: Porphobilinogen => Hydroxymethylbilane. 4 Porphobilinogen + H2O <=> Hydroxymethylbilane + 4 Ammonia (R00084, EC 2.5.1.61). Catalysed by hydroxymethylbilane synthase: AB870_17645.
Step 6: Hydroxymethylbilane => Uroporphyrinogen III. Reaction R03165. No gene is listed for this step.
Step 7: Uroporphyrinogen III => Coproporphyrinogen III. Uroporphyrinogen III <=> Coproporphyrinogen III + 4 CO2 (R03197, EC 4.1.1.37). Catalysed by uroporphyrinogen decarboxylase: AB870_10630.
Step 8: Coproporphyrinogen III => Protoporphyrinogen IX. Coproporphyrinogen III + Oxygen <=> Protoporphyrinogen IX + 2 CO2 + 2 H2O (R03220, EC 1.3.3.3). Catalysed by coproporphyrinogen III oxidase: AB870_05790.
Step 9: Protoporphyrinogen IX => Protoporphyrin. Protoporphyrinogen IX + 3 Acceptor <=> Protoporphyrin + 3 Reduced acceptor (R12605, EC 1.3.99.-). Catalysed by protoporphyrinogen IX oxidase: AB870_09910, AB870_15550.
Step 10: Protoporphyrin => Heme. Protoporphyrin + Fe2+ <=> Heme + 2 H+ (R00310, EC 4.98.1.1). Catalysed by protoporphyrin/coproporphyrin ferrochelatase: AB870_06675.

Further reactions
* Uroporphyrinogen III => Precorrin 2. 2 S-Adenosyl-L-methionine + Uroporphyrinogen III <=> 2 S-Adenosyl-L-homocysteine + Precorrin 2 (R03194, EC 2.1.1.107). Catalysed by uroporphyrin-III C-methyltransferase: AB870_05465, AB870_17225.
* Coproporphyrin III => Fe-coproporphyrin III. Fe-coproporphyrin III + 2 H+ <=> Coproporphyrin III + Fe2+ (R11329, EC 4.99.1.9). Catalysed by protoporphyrin/coproporphyrin ferrochelatase: AB870_06675.
* Uroporphyrinogen I => Coproporphyrinogen I. Uroporphyrinogen I <=> Coproporphyrinogen I + 4 CO2 (R04972, EC 4.1.1.37). Catalysed by uroporphyrinogen decarboxylase: AB870_10630.
* Heme => Heme O. Heme + H2O + trans,trans-Farnesyl diphosphate <=> Heme O + Diphosphate (R07411, EC 2.5.1.141). Catalysed by heme o synthase: AB870_13975.
* Heme O => Heme A. Heme O + H2O + 2 Acceptor <=> Heme A + 2 Reduced acceptor (R07412, EC 1.17.99.9). Catalysed by heme a synthase: AB870_13970.

Compounds on the reference map, across all species
L-Glutamate; Heme; Glycine; L-Threonine; Cobamide coenzyme; 5-Aminolevulinate; Bilirubin; Biliverdin; Cytochrome c; Cob(II)alamin; Siroheme; Cob(I)alamin; Porphobilinogen; Aquacob(III)alamin; Hydroxymethylbilane; Uroporphyrinogen III; Protoporphyrinogen IX; Hemoglobin; Chlorophyllide; Protoporphyrin; Precorrin 2; Uroporphyrin III; 4,5-Dioxopentanoate; Cyanocobalamin; Protochlorophyllide; L-Glutamyl-tRNA(Glu); Transferrin[Fe(II)]2; Dimethylbenzimidazole; Transferrin[Fe(III)]2; (R)-1-Aminopropan-2-ol; Coproporphyrinogen III; Aminoimidazole ribotide; Magnesium protoporphyrin; (S)-4-Amino-5-oxopentanoate; D-1-Aminopropan-2-ol O-phosphate; Magnesium protoporphyrin monomethyl ester; N1-(5-Phospho-alpha-D-ribosyl)-5,6-dimethylbenzimidazole; Chlorophyll a; Chlorophyll b; Uroporphyrinogen I; Uroporphyrin I; Coproporphyrinogen I; Coproporphyrin I; Coproporphyrin III; Precorrin 3A; Cobyrinate; Cobinamide; alpha-Ribazole; Coenzyme F430; Sirohydrochlorin; Apoferritin; Apotransferrin; Oxyhemoglobin; Myoglobin; Cytochrome a; Catalase; Peroxidase; (3Z)-Phycocyanobilin; Bilirubin beta-diglucuronide; L-Urobilinogen; I-Urobilinogen; D-Urobilinogen; L-Urobilin; Urobilin; D-Urobilin; Pheophytin a; Bacteriopheophytin; (3Z)-Phycoerythrobilin; (3Z)-Phytochromobilin; Precorrin 6Y; Precorrin 6X; Hydrogenobyrinate; Precorrin 3B; Precorrin 4; Precorrin 8X; Precorrin 5; Hydrogenobyrinate a,c diamide; Cob(II)yrinate a,c diamide; Cob(I)yrinate a,c diamide; Adenosyl cobyrinate a,c diamide; Adenosyl cobyrinate hexaamide; Adenosyl cobinamide; Adenosyl cobinamide phosphate; Adenosine-GDP-cobinamide; Bacteriochlorophyll a; Bacteriochlorophyll b; Cobalt-sirohydrochlorin; Cobalt-precorrin 4; Cobalt-precorrin 6; Cobalt-dihydro-precorrin 6; Cobalt-precorrin 8; 15,16-Dihydrobiliverdin; 13(1)-Hydroxy-magnesium-protoporphyrin IX 13-monomethyl ester; 13(1)-Oxo-magnesium-protoporphyrin IX 13-monomethyl ester; Divinylprotochlorophyllide; Divinyl chlorophyllide a; Divinylchlorophyll a; Zn-Bacteriochlorophyll a; L-Threonine O-3-phosphate; Fe2+; Fe3+; Heme A; Heme O; Cobalt-precorrin 5A; Cobalt-precorrin 5B; Cobalt-precorrin 7; 7(1)-Hydroxychlorophyllide a; Chlorophyllide b; Cobalt-factor III; Pheophorbide a; Red chlorophyll catabolite; Pyropheophorbide a; Primary fluorescent chlorophyll catabolite; 7(1)-Hydroxychlorophyll a; 3-Vinylbacteriochlorophyllide a; 3-Hydroxyethylbacteriochlorophyllide a; 3-Hydroxyethylchlorophyllide a; Bacteriochlorophyllide a; Bacteriochlorophyllide b; 8-Ethyl-12-methyl-3-vinylbacteriochlorophyllide d; Bacteriochlorophyllide d; Bacteriochlorophyllide c; Bacteriochlorophyll d; Bacteriochlorophyll c; Ferritin; 5-Oxo-delta-bilirubin; Geranylgeranyl bacteriochlorophyllide a; Fe-coproporphyrin III; 8,12-Diethyl-3-vinylbacteriochlorophyllide d; 12-Ethyl-8-propyl-3-vinylbacteriochlorophyllide d; 12-Ethyl-8-isobutyl-3-vinylbacteriochlorophyllide d; 8-Ethyl-12-methylbacteriochlorophyllide d; 8,12-Diethylbacteriochlorophyllide d; 12-Ethyl-8-propylbacteriochlorophyllide d; 12-Ethyl-8-isobutylbacteriochlorophyllide d; Geranylgeranyl bacteriochlorophyllide b; Nickel-sirohydrochlorin; Nickel-sirohydrochlorin a,c-diamide; 15,17(3)-Seco-F430-17(3)-acid; Bacteriochlorophyllide e; Biliverdin-IX-delta; Biliverdin-IX-beta; 5-Hydroxybenzimidazole; 12,18-Didecarboxysiroheme; Dihydro-heme d1; Heme d1; 5-Methoxybenzimidazole; 5-Methoxy-6-methylbenzimidazole

Name of this pathway: Porphyrin metabolism - Pandoraea faecigallinarum
KEGG pathway pfg00860
Class: Metabolism > Metabolism of cofactors and vitamins

Porphyrins are a group of chemical compounds with the backbone ring structure consisting of four linked pyrrole units. Metal complexes of porphyrins, as well as those of corrinoids with the one-carbon shorter ring structure, play important biological roles. They include iron-containing heme, magnesium-containing chlorophyll, nickel-containing coenzyme F430 and cobalt-containing cobamide (such as vitamin B12 coenzyme) as shown in this map.

Modules complete in this genome
* Cobalamin biosynthesis, cobyrinate a,c-diamide => cobalamin (M00122)

Related pathways
* Purine metabolism; Alanine, aspartate and glutamate metabolism; Glycine, serine and threonine metabolism; Riboflavin metabolism
